Secondary metabolism > phenolics > flavonoid biosynthesis > isoflavonoids > 2-hydroxyisoflavanone dehydratase
Fragaria vesca, MapMan bin assignment (PLAZA 5.0)

Identifier: 9.2.2.9.2
Parent bin: Secondary metabolism > phenolics > flavonoid biosynthesis > isoflavonoids

Genes assigned to this bin (4):
FvH4_4g15000 FvH4_2g19350 FvH4_4g15020 FvH4_4g15010
